Organism: Methylocella tundrae. Proteins placed by automatic annotation (unreviewed entries).

Sub-pathway: CO(2) and NH(3) from urea (urease route)
Step 1 of 1: urease (EC 3.5.1.5). Genes: ureA (MPC4_160102, A0A4U8Z304), ureAB (MPC4_100100, A0A8B6M0U4), ureC (MPC4_100099, A0A8B6M1D4), ureB (MPC4_160101, A0A8B6M333), ureC (MPC4_160100, A0A8B6M551)
  urea + 2 H2O + H(+) = hydrogencarbonate + 2 NH4(+) [RHEA:20557]

Pathway: urea degradation (nitrogen metabolism) in Methylocella tundrae.
